CTP biosynthesis via de novo pathway in Alectoria fallacina

Class: Pyrimidine metabolism. Proteins placed by automatic annotation (unreviewed entries).

Sub-pathway: CTP from UDP
Step 2 of 2: CTP synthase (glutamine hydrolyzing) (EC 6.3.4.2). Genes: URA7 (ALECFALPRED_008873, A0A8H3J4X7)
  UTP + L-glutamine + ATP + H2O = CTP + L-glutamate + ADP + phosphate + 2 H(+) [RHEA:26426]
